Organism: Riemerella anatipestifer RA-CH-1, genome GCF_000295655.1 (Bacteroidota); 7 of 11 orthologous groups of one pathway present.

- Cdd, Cytidine deaminase (COG0295; EC 3.5.4.5): B739_RS08610 (WP_014938606.1, 161 aa)
- Upp, Uracil phosphoribosyltransferase (COG0035; EC 2.4.2.9): B739_RS01655 (WP_038693476.1, 216 aa)
- Udk, Uridine kinase (COG0572; EC 2.7.1.48): B739_RS09045 (WP_004918954.1, 206 aa)
- NrdB, Ribonucleotide reductase beta subunit (COG0208; EC 1.17.4.1): B739_RS05175 (WP_004918076.1, 324 aa)
- NrdA, Ribonucleotide reductase alpha subunit (COG0209; EC 1.17.4.1): B739_RS05180 (WP_014938011.1, 551 aa)
- Tdk, Thymidine kinase (COG1435; EC 2.7.1.21): B739_RS03515 (WP_004920607.1, 195 aa)
- Udp, Uridine phosphorylase (COG2820; EC 2.4.2.3): B739_RS09250 (WP_014938724.1, 284 aa)
Not found in this genome: SsnA (COG0402), PyrR (COG2065), DeoA (COG0213), URH1 (COG1957)

Pathway or system: Pyrimidine salvage.
